A KEGG organism pathway
Organism: Amycolatopsis rhizosphaerihabitans (Prokaryotes > Bacteria > Actinomycetota > Amycolatopsis)
The steps and any description are KEGG's general ones. This genome's genes are matched to them by orthology.
Only part of this genome's gene assignments is listed here.

## Reactions
  Iminoaspartate => Quinolinate. Quinolinate + 2 H2O + Orthophosphate <=> Iminoaspartate + Glycerone phosphate (R04292, EC 2.5.1.72). Catalysed by quinolinate synthase: nadA (AB5I40_15655).
  Nicotinate D-ribonucleotide <=> Deamino-NAD+. ATP + Nicotinate D-ribonucleotide <=> Diphosphate + Deamino-NAD+ (R03005, EC 2.7.7.18). Catalysed by nicotinate-nucleotide adenylyltransferase: nadD (AB5I40_41285).
  Deamino-NAD+ => Nicotinate D-ribonucleotide. Deamino-NAD+ + H2O <=> AMP + Nicotinate D-ribonucleotide (R03004, EC 3.6.1.22). Catalysed by NAD+ diphosphatase: nudC (AB5I40_20915).
  NAD+ => Nicotinamide D-ribonucleotide. NAD+ + H2O <=> AMP + Nicotinamide D-ribonucleotide (R00103, EC 3.6.1.22). Catalysed by NAD+ diphosphatase: nudC.
  Nicotinamide D-ribonucleotide <=> NAD+. ATP + Nicotinamide D-ribonucleotide <=> Diphosphate + NAD+ (R00137, EC 2.7.7.18). Catalysed by nicotinate-nucleotide adenylyltransferase: nadD.
  NAD+ <=> NADP+. NADPH + NAD+ + H+ <=> NADP+ + NADH + H+ (R13176, EC 7.1.1.1). Catalysed by proton-translocating NAD(P)+ transhydrogenase subunit beta: pntB (AB5I40_43905).

This pathway is Nicotinate and nicotinamide metabolism - Amycolatopsis rhizosphaerihabitans.
KEGG pathway arhi00760
Class: Metabolism > Metabolism of cofactors and vitamins
